Organism: Mesorhizobium amorphae CCNWGS0123. Proteins placed by automatic annotation (unreviewed entries).

Sub-pathway: succinyl-CoA from propanoyl-CoA
Step 1 of 3: propionyl-CoA carboxylase (EC 6.4.1.3). Genes: MEA186_11221 (G6Y8H7), MEA186_28162 (G6YI12)
  propanoyl-CoA + hydrogencarbonate + ATP = (S)-methylmalonyl-CoA + ADP + phosphate + H(+) [RHEA:23720]

Pathway: propanoyl-CoA degradation (metabolic intermediate metabolism) in Mesorhizobium amorphae CCNWGS0123.
